A KEGG organism pathway
Organism: Pectobacterium parvum (Prokaryotes > Bacteria > Enterobacteria > Pectobacterium)
Genes are placed on KEGG's reference pathway by orthology. The organism may not use every step.

Genes
* rpsA (LOZ86_12680): 30S ribosomal protein S1 [K02945]
* rpsB (LOZ86_16920): 30S ribosomal protein S2 [K02967]
* rpsC (LOZ86_03275): 30S ribosomal protein S3 [K02982]
* rpsD (LOZ86_03365): 30S ribosomal protein S4 [K02986]
* rpsE (LOZ86_03330): 30S ribosomal protein S5 [K02988]
* rpsF (LOZ86_04645): 30S ribosomal protein S6 [K02990]
* rpsG (LOZ86_03215): 30S ribosomal protein S7 [K02992]
* rpsH (LOZ86_03315): 30S ribosomal protein S8 [K02994]
* rpsI (LOZ86_20375): 30S ribosomal protein S9 [K02996]
* rpsJ (LOZ86_03240): 30S ribosomal protein S10 [K02946]
* rpsK (LOZ86_03360): 30S ribosomal protein S11 [K02948]
* rpsL (LOZ86_03210): 30S ribosomal protein S12 [K02950]
* rpsM (LOZ86_03355): 30S ribosomal protein S13 [K02952]
* rpsN (LOZ86_03310): 30S ribosomal protein S14 [K02954]
* rpsO (LOZ86_03885): 30S ribosomal protein S15 [K02956]
* rpsP (LOZ86_16675): 30S ribosomal protein S16 [K02959]
* rpsQ (LOZ86_03290): 30S ribosomal protein S17 [K02961]
* rpsR (LOZ86_04655): 30S ribosomal protein S18 [K02963]
* rpsS (LOZ86_03265): 30S ribosomal protein S19 [K02965]
* rpsT (LOZ86_18460): 30S ribosomal protein S20 [K02968]
* rpsU (LOZ86_04165): 30S ribosomal protein S21 [K02970]
* rplA (LOZ86_01970): 50S ribosomal protein L1 [K02863]
* rplB (LOZ86_03260): 50S ribosomal protein L2 [K02886]
* rplC (LOZ86_03245): 50S ribosomal protein L3 [K02906]
* rplD (LOZ86_03250): 50S ribosomal protein L4 [K02926]
* rplE (LOZ86_03305): 50S ribosomal protein L5 [K02931]
* rplF (LOZ86_03320): 50S ribosomal protein L6 [K02933]
* rplL (LOZ86_01980): 50S ribosomal protein L7/L12 [K02935]
* rplI (LOZ86_04660): 50S ribosomal protein L9 [K02939]
* rplJ (LOZ86_01975): 50S ribosomal protein L10 [K02864]
* rplK (LOZ86_01965): 50S ribosomal protein L11 [K02867]
* rplM (LOZ86_20380): 50S ribosomal protein L13 [K02871]
* rplN (LOZ86_03295): 50S ribosomal protein L14 [K02874]
* rplO (LOZ86_03340): 50S ribosomal protein L15 [K02876]
* rplP (LOZ86_03280): 50S ribosomal protein L16 [K02878]
* rplQ (LOZ86_03375): 50S ribosomal protein L17 [K02879]
* rplR (LOZ86_03325): 50S ribosomal protein L18 [K02881]
* rplS (LOZ86_16660): 50S ribosomal protein L19 [K02884]
* rplT (LOZ86_09545): 50S ribosomal protein L20 [K02887]
* rplU (LOZ86_04125): 50S ribosomal protein L21 [K02888]
* rplV (LOZ86_03270): 50S ribosomal protein L22 [K02890]
* rplW (LOZ86_03255): 50S ribosomal protein L23 [K02892]
* rplX (LOZ86_03300): 50S ribosomal protein L24 [K02895]
* rplY (LOZ86_13155): 50S ribosomal protein L25 [K02897]
* rpmA (LOZ86_04120): 50S ribosomal protein L27 [K02899]
* rpmB (LOZ86_01560): 50S ribosomal protein L28 [K02902]
* rpmC (LOZ86_03285): 50S ribosomal protein L29 [K02904]
* rpmD (LOZ86_03335): 50S ribosomal protein L30 [K02907]
* LOZ86_15485: type B 50S ribosomal protein L31 [K02909]
* rpmE (LOZ86_20885): 50S ribosomal protein L31 [K02909]
* rpmF (LOZ86_09045): 50S ribosomal protein L32 [K02911]
* rpmG (LOZ86_01565): 50S ribosomal protein L33 [K02913]
* rpmH (LOZ86_21210): 50S ribosomal protein L34 [K02914]
* rpmI (LOZ86_09540): 50S ribosomal protein L35 [K02916]
* ykgO (LOZ86_15490): type B 50S ribosomal protein L36 [K02919]
* rpmJ (LOZ86_03350): 50S ribosomal protein L36 [K02919]
* LOZ86_00780: 16S ribosomal RNA [K01977]
* LOZ86_00795: 23S ribosomal RNA [K01980]

This pathway is Ribosome - Pectobacterium parvum.
KEGG pathway ppav03010
Class: Genetic Information Processing > Translation
